Isopentenyl diphosphate biosynthesis via DXP pathway in Nocardia macrotermitis

Class: Isoprenoid biosynthesis. Proteins placed by automatic annotation (unreviewed entries).

Sub-pathway: isopentenyl diphosphate from 1-deoxy-D-xylulose 5-phosphate
Step 1 of 6: 1-deoxy-D-xylulose-5-phosphate reductoisomerase (EC 1.1.1.267). Genes: dxr (NRB20_16380, A0A7K0CYJ8)
  2-C-methyl-D-erythritol 4-phosphate + NADP(+) = 1-deoxy-D-xylulose 5-phosphate + NADPH + H(+) [RHEA:13717]
Step 2 of 6: 2-C-methyl-D-erythritol 4-phosphate cytidylyltransferase (EC 2.7.7.60). Genes: ispD (NRB20_11080, A0A7K0CX14)
  2-C-methyl-D-erythritol 4-phosphate + CTP + H(+) = 4-CDP-2-C-methyl-D-erythritol + diphosphate [RHEA:13429]
Step 3 of 6: 4-(cytidine 5'-diphospho)-2-C-methyl-D-erythritol kinase (EC 2.7.1.148). Genes: ispE (NRB20_27310, A0A7K0D1P6)
  4-CDP-2-C-methyl-D-erythritol + ATP = 4-CDP-2-C-methyl-D-erythritol 2-phosphate + ADP + H(+) [RHEA:18437]
Step 4 of 6: 2-C-methyl-D-erythritol 2,4-cyclodiphosphate synthase (EC 4.6.1.12). Genes: ispF (NRB20_11070, A0A7K0CX87)
  4-CDP-2-C-methyl-D-erythritol 2-phosphate = 2-C-methyl-D-erythritol 2,4-cyclic diphosphate + CMP [RHEA:23864]
Step 5 of 6: (E)-4-hydroxy-3-methylbut-2-enyl-diphosphate synthase (flavodoxin) (EC 1.17.7.3). Genes: ispG (NRB20_16590, A0A7K0CYM1)
  (2E)-4-hydroxy-3-methylbut-2-enyl diphosphate + oxidized [flavodoxin] + H2O + 2 H(+) = 2-C-methyl-D-erythritol 2,4-cyclic diphosphate + reduced [flavodoxin] [RHEA:43604]
Step 6 of 6: 4-hydroxy-3-methylbut-2-enyl diphosphate reductase (EC 1.17.7.4). Genes: ispH2 (NRB20_28950, A0A7K0D251)
  dimethylallyl diphosphate + 2 oxidized [2Fe-2S]-[ferredoxin] + H2O = (2E)-4-hydroxy-3-methylbut-2-enyl diphosphate + 2 reduced [2Fe-2S]-[ferredoxin] + 2 H(+) [RHEA:24825]
  isopentenyl diphosphate + 2 oxidized [2Fe-2S]-[ferredoxin] + H2O = (2E)-4-hydroxy-3-methylbut-2-enyl diphosphate + 2 reduced [2Fe-2S]-[ferredoxin] + 2 H(+) [RHEA:24488]
